Pathway: Cysteine and methionine metabolism - Lysobacter auxotrophicus
KEGG pathway laux00270
Organism: Lysobacter auxotrophicus (Prokaryotes > Bacteria > other Gammaproteobacteria > Lysobacter)
Derived from the reference map by orthology, which does not show that the pathway is active here.
Class: Metabolism > Amino acid metabolism

[Methionine degradation (module M00035, complete in this genome)]
1. L-Methionine => S-Adenosyl-L-methionine. Orthophosphate + Diphosphate + S-Adenosyl-L-methionine <=> ATP + L-Methionine + H2O (R00177, EC 2.5.1.6). Catalysed by S-adenosylmethionine synthetase: metK (LA521A_29940).
2. S-Adenosyl-L-methionine => S-Adenosyl-L-homocysteine. S-Adenosyl-L-methionine + DNA cytosine <=> S-Adenosyl-L-homocysteine + 5-Methylcytosine in DNA (R04858, EC 2.1.1.37). Catalysed by DNA (cytosine-5)-methyltransferase 1: dcm (LA521A_32850).
3. S-Adenosyl-L-homocysteine => L-Homocysteine. S-Adenosyl-L-homocysteine + H2O <=> Adenosine + L-Homocysteine (R00192, EC 3.13.2.1). Catalysed by adenosylhomocysteinase: ahcY (LA521A_29950).
4. L-Serine + L-Homocysteine => L-Cystathionine. L-Serine + L-Homocysteine <=> L-Cystathionine + H2O (R01290, EC 4.2.1.22). Catalysed by cystathionine beta-synthase: LA521A_06630.

[Methionine salvage pathway (module M00034, partly present)]
1. L-Methionine => S-Adenosyl-L-methionine. Reaction R00177 (metK), as in step 1 of module M00035.
2. S-Adenosyl-L-methionine => S-Adenosylmethioninamine. S-Adenosyl-L-methionine + H+ <=> S-Adenosylmethioninamine + CO2 (R00178, EC 4.1.1.50). Catalysed by S-adenosylmethionine decarboxylase: speD (LA521A_06520).
3. S-Adenosylmethioninamine => 5'-Methylthioadenosine. S-Adenosylmethioninamine + Putrescine <=> 5'-Methylthioadenosine + Spermidine (R01920, EC 2.5.1.16). Catalysed by spermidine synthase: speE (LA521A_35960).
4. 5'-Methylthioadenosine => 5-Methylthio-D-ribose. Reaction R01401. No gene is listed for this step.
5. 5-Methylthio-D-ribose => S-Methyl-5-thio-D-ribose 1-phosphate. Reaction R04143. No gene is listed for this step.
Alternative to steps 4-5: 5'-Methylthioadenosine => S-Methyl-5-thio-D-ribose 1-phosphate. 5'-Methylthioadenosine + Orthophosphate <=> Adenine + S-Methyl-5-thio-D-ribose 1-phosphate (R01402, EC 2.4.2.28). Catalysed by purine-nucleoside/S-methyl-5'-thioadenosine phosphorylase / adenosine deaminase: pgeF (LA521A_07690).
6. S-Methyl-5-thio-D-ribose 1-phosphate <=> S-Methyl-5-thio-D-ribulose 1-phosphate (R04420, EC 5.3.1.23). Catalysed by methylthioribose-1-phosphate isomerase: mtnA (LA521A_14640).
7. S-Methyl-5-thio-D-ribulose 1-phosphate => 2,3-Diketo-5-methylthiopentyl-1-phosphate. S-Methyl-5-thio-D-ribulose 1-phosphate <=> 2,3-Diketo-5-methylthiopentyl-1-phosphate + H2O (R07392, EC 4.2.1.109). Catalysed by methylthioribulose-1-phosphate dehydratase: LA521A_23300.
8. 2,3-Diketo-5-methylthiopentyl-1-phosphate => 2-Hydroxy-3-keto-5-methylthiopentenyl-1-phosphate. Reaction R07393. No gene is listed for this step.
9. 2-Hydroxy-3-keto-5-methylthiopentenyl-1-phosphate => 1,2-Dihydroxy-5-(methylthio)pent-1-en-3-one. Reaction R07394. No gene is listed for this step.
Alternative to steps 8-9: 2,3-Diketo-5-methylthiopentyl-1-phosphate => 1,2-Dihydroxy-5-(methylthio)pent-1-en-3-one. 2,3-Diketo-5-methylthiopentyl-1-phosphate + H2O <=> 1,2-Dihydroxy-5-(methylthio)pent-1-en-3-one + Orthophosphate (R07395, EC 3.1.3.77). Catalysed by enolase-phosphatase E1: mtnC (LA521A_23320).
10. 1,2-Dihydroxy-5-(methylthio)pent-1-en-3-one => 4-Methylthio-2-oxobutanoic acid. 1,2-Dihydroxy-5-(methylthio)pent-1-en-3-one + Oxygen <=> 4-Methylthio-2-oxobutanoic acid + Formate (R07364, EC 1.13.11.54). Catalysed by 1,2-dihydroxy-3-keto-5-methylthiopentene dioxygenase: LA521A_23310.
11. 4-Methylthio-2-oxobutanoic acid => L-Methionine. Reaction R07396 or R12507. No gene is listed for this step.

[Methionine biosynthesis, aspartate => homoserine => methionine (module M00017, partly present)]
1. L-Aspartate => 4-Phospho-L-aspartate. ATP + L-Aspartate <=> ADP + 4-Phospho-L-aspartate (R00480, EC 2.7.2.4). Catalysed by bifunctional aspartokinase / homoserine dehydrogenase 1: thrA (LA521A_32010); bifunctional diaminopimelate decarboxylase / aspartate kinase: LA521A_28300.
2. 4-Phospho-L-aspartate => L-Aspartate 4-semialdehyde. L-Aspartate 4-semialdehyde + Orthophosphate + NADP+ <=> 4-Phospho-L-aspartate + NADPH + H+ (R02291, EC 1.2.1.11). Catalysed by aspartate-semialdehyde dehydrogenase: LA521A_13470.
3. L-Aspartate 4-semialdehyde <=> L-Homoserine. L-Homoserine + NAD+ <=> L-Aspartate 4-semialdehyde + NADH + H+ (R01773, EC 1.1.1.3). Catalysed by homoserine dehydrogenase: LA521A_29340; bifunctional aspartokinase / homoserine dehydrogenase 1: thrA. Alternatively: L-Homoserine + NADP+ <=> L-Aspartate 4-semialdehyde + NADPH + H+ (R01775, EC 1.1.1.3). Catalysed by homoserine dehydrogenase: LA521A_29340; bifunctional aspartokinase / homoserine dehydrogenase 1: thrA.
4. L-Homoserine <=> O-Succinyl-L-homoserine. Succinyl-CoA + L-Homoserine <=> CoA + O-Succinyl-L-homoserine (R01777, EC 2.3.1.46). Catalysed by homoserine O-acetyltransferase/O-succinyltransferase: LA521A_14170, LA521A_29360.
5. O-Succinyl-L-homoserine => L-Cystathionine. O-Succinyl-L-homoserine + L-Cysteine <=> L-Cystathionine + Succinate (R03260, EC 2.5.1.48). Catalysed by cystathionine gamma-synthase: LA521A_29350.
6. From the product of step 3: L-Homoserine => O-Phospho-L-homoserine. ATP + L-Homoserine <=> ADP + O-Phospho-L-homoserine (R01771, EC 2.7.1.39). Catalysed by homoserine kinase: LA521A_32020.
7. O-Phospho-L-homoserine => L-Cystathionine. Reaction R13363. No gene is listed for this step.
8. L-Cystathionine => L-Homocysteine. Reaction R01286. No gene is listed for this step.
9. L-Homocysteine => L-Methionine. 5-Methyltetrahydrofolate + L-Homocysteine <=> Tetrahydrofolate + L-Methionine (R00946, EC 2.1.1.13). Catalysed by 5-methyltetrahydrofolate--homocysteine methyltransferase: metH (LA521A_14990), LA521A_15000.

[Further reactions]
L-Cystathionine <=> L-Cysteine. L-Cystathionine + H2O <=> L-Cysteine + Ammonia + 2-Oxobutanoate (R01001, EC 4.4.1.1). Catalysed by cystathionine gamma-lyase: LA521A_06660.
O-Acetyl-L-serine + Hydrogen sulfide => L-Cysteine. O-Acetyl-L-serine + Hydrogen sulfide <=> L-Cysteine + Acetate (R00897, EC 2.5.1.47). Catalysed by cysteine synthase: cysK (LA521A_28700), cysK (LA521A_30990).
5'-Methylthioadenosine => 5'-S-Methyl-5'-thioinosine. 5'-Methylthioadenosine + H2O <=> 5'-S-Methyl-5'-thioinosine + Ammonia (R09660, EC 3.5.4.31). Catalysed by 5-methylthioadenosine/S-adenosylhomocysteine deaminase: LA521A_23730.
5'-S-Methyl-5'-thioinosine => S-Methyl-5-thio-D-ribose 1-phosphate. 5'-S-Methyl-5'-thioinosine + Orthophosphate <=> Hypoxanthine + S-Methyl-5-thio-D-ribose 1-phosphate (R09668, EC 2.4.2.44). Catalysed by 5'-methylthioinosine phosphorylase: LA521A_24140.
1,2-Dihydroxy-5-(methylthio)pent-1-en-3-one => 3-(Methylthio)propanoate. 1,2-Dihydroxy-5-(methylthio)pent-1-en-3-one + Oxygen <=> 3-(Methylthio)propanoate + Formate + CO (R07363, EC 1.13.11.53). Catalysed by 1,2-dihydroxy-3-keto-5-methylthiopentene dioxygenase: LA521A_23310.
S-Inosyl-L-homocysteine => S-Adenosyl-L-homocysteine. S-Adenosyl-L-homocysteine + H2O <=> S-Inosyl-L-homocysteine + Ammonia (R00193, EC 3.5.4.28). Catalysed by 5-methylthioadenosine/S-adenosylhomocysteine deaminase: LA521A_23730.
L-Homoserine => O-Acetyl-L-homoserine. Acetyl-CoA + L-Homoserine <=> CoA + O-Acetyl-L-homoserine (R01776, EC 2.3.1.31). Catalysed by homoserine O-acetyltransferase/O-succinyltransferase: LA521A_14170, LA521A_29360.
O-Acetyl-L-homoserine => L-Homocysteine. O-Acetyl-L-homoserine + Thiosulfate + Thioredoxin + H+ <=> L-Homocysteine + Sulfite + Thioredoxin disulfide + Acetate (R02026). Catalysed by cystathionine gamma-synthase: LA521A_29350.
O-Acetyl-L-homoserine => L-Cystathionine. O-Acetyl-L-homoserine + L-Cysteine <=> L-Cystathionine + Acetate (R03217, EC 2.5.1.48). Catalysed by cystathionine gamma-synthase: LA521A_29350.
O-Succinyl-L-homoserine => 2-Oxobutanoate. O-Succinyl-L-homoserine + H2O <=> 2-Oxobutanoate + Succinate + Ammonia (R00999, EC 2.5.1.48). Catalysed by cystathionine gamma-synthase: LA521A_29350.
2-Oxobutanoate <=> (S)-2-Aminobutanoate. (S)-2-Aminobutanoate + 2-Oxoglutarate <=> 2-Oxobutanoate + L-Glutamate (R10991, EC 2.6.1.42). Catalysed by branched-chain amino acid aminotransferase: LA521A_30020, LA521A_32090.
(S)-2-Aminobutanoate => gamma-L-Glutamyl-L-2-aminobutyrate. ATP + L-Glutamate + (S)-2-Aminobutanoate <=> ADP + Orthophosphate + gamma-L-Glutamyl-L-2-aminobutyrate (R10993, EC 6.3.2.2). Catalysed by glutamate---cysteine ligase: LA521A_35110.
O-Succinyl-L-homoserine => L-Homocysteine. O-Succinyl-L-homoserine + Hydrogen sulfide <=> L-Homocysteine + Succinate (R01288, EC 2.5.1.48). Catalysed by cystathionine gamma-synthase: LA521A_29350.
L-Cysteine <=> Pyruvate. L-Cysteine + H2O <=> Hydrogen sulfide + Pyruvate + Ammonia (R00782, EC 4.4.1.1). Catalysed by cystathionine gamma-lyase: LA521A_06660.
3-Sulfino-L-alanine => 3-Sulfinylpyruvate. 3-Sulfino-L-alanine + 2-Oxoglutarate <=> 3-Sulfinylpyruvate + L-Glutamate (R02619, EC 2.6.1.1). Catalysed by aspartate aminotransferase: LA521A_09800.
Mercaptopyruvate => Pyruvate. Mercaptopyruvate + Thioredoxin <=> Hydrogen sulfide + Pyruvate + Thioredoxin disulfide (R03105, EC 2.8.1.2). Catalysed by thiosulfate/3-mercaptopyruvate sulfurtransferase: LA521A_12240.
L-Cysteine <=> Mercaptopyruvate. L-Cysteine + 2-Oxoglutarate <=> Mercaptopyruvate + Glutamate (R00896, EC 2.6.1.1). Catalysed by aspartate aminotransferase: LA521A_09800.
L-Cysteate <=> 3-Sulfopyruvate. L-Cysteate + 2-Oxoglutarate <=> 3-Sulfopyruvate + L-Glutamate (R02433, EC 2.6.1.1). Catalysed by aspartate aminotransferase: LA521A_09800.
L-Cysteine <=> D-Cysteine (R00903, EC 5.1.1.10). Catalysed by amino-acid racemase: LA521A_00420.
L-Cystine => Thiocysteine. L-Cystine + H2O <=> Pyruvate + Ammonia + Thiocysteine (R02408, EC 4.4.1.1). Catalysed by cystathionine gamma-lyase: LA521A_06660.
L-Serine => Dehydroalanine. L-Serine <=> Dehydroalanine + H2O (R00590, EC 4.3.1.17). Catalysed by L-serine dehydratase: LA521A_29290.
O-Phospho-L-serine <=> 3-Phosphonooxypyruvate. O-Phospho-L-serine + 2-Oxoglutarate <=> 3-Phosphonooxypyruvate + L-Glutamate (R04173, EC 2.6.1.52). Catalysed by phosphoserine aminotransferase: serC (LA521A_21350).
3-Phosphonooxypyruvate <=> 3-Phospho-D-glycerate. 3-Phospho-D-glycerate + NAD+ <=> 3-Phosphonooxypyruvate + NADH + H+ (R01513, EC 1.1.1.95). Catalysed by D-3-phosphoglycerate dehydrogenase / 2-oxoglutarate reductase: serA (LA521A_23250).
O-Phospho-L-serine => L-Cysteine. O-Phospho-L-serine + Hydrogen sulfide <=> L-Cysteine + Orthophosphate (R07274, EC 2.5.1.47). Catalysed by cysteine synthase: cysK.
L-Methionine S-oxide => L-Methionine. L-Methionine + Thioredoxin disulfide + H2O <=> L-Methionine S-oxide + Thioredoxin (R02025, EC 1.8.4.14). Catalysed by L-methionine (R)-S-oxide reductase: LA521A_33800.
(2R)-3-Sulfolactate <=> 3-Sulfopyruvate. (2R)-3-Sulfolactate + NAD+ <=> 3-Sulfopyruvate + NADH + H+ (R07136, EC 1.1.1.37). Catalysed by malate dehydrogenase: LA521A_09810.

[Modules complete in this genome]
Methionine degradation (M00035)
Cysteine biosynthesis, homocysteine + serine => cysteine (M00338)
